Lipid IV(A) biosynthesis in Celeribacter persicus

Class: Glycolipid biosynthesis. Proteins placed by automatic annotation (unreviewed entries).

Sub-pathway: lipid IV(A) from (3R)-3-hydroxytetradecanoyl-[acyl-carrier-protein] and UDP-N-acetyl-alpha-D-glucosamine
Step 1 of 6: acyl-[acyl-carrier-protein]--UDP-N-acetylglucosamine O-acyltransferase (EC 2.3.1.129). Genes: lpxA (C8N42_11625, A0A2T5H8U9)
  a (3R)-hydroxyacyl-[ACP] + UDP-N-acetyl-alpha-D-glucosamine = a UDP-3-O-[(3R)-3-hydroxyacyl]-N-acetyl-alpha-D-glucosamine + holo-[ACP] [RHEA:67812]
Step 2 of 6: UDP-3-O-acyl-N-acetylglucosamine deacetylase (EC 3.5.1.108). Genes: lpxC (C8N42_108156, A0A2T5HIG8)
  a UDP-3-O-[(3R)-3-hydroxyacyl]-N-acetyl-alpha-D-glucosamine + H2O = a UDP-3-O-[(3R)-3-hydroxyacyl]-alpha-D-glucosamine + acetate [RHEA:67816]
Step 6 of 6: tetraacyldisaccharide 4'-kinase (EC 2.7.1.130). Genes: lpxK (C8N42_11055, A0A2T5HF18)
  a lipid A disaccharide + ATP = a lipid IVA + ADP + H(+) [RHEA:67840]
